One subsystem of EMBL GEMs Lactobacillus graminis DSM 20719, a genome-scale metabolic model of Lactobacillus graminis DSM 20719: 15 reactions.
The model file names no subsystems; reactions are grouped by the subsystem or pathway that their identifiers have in BiGG, VMH, KEGG or MetaCyc, so a group may be only a fragment of its pathway.

1. LalaDgluMdapDala (pentapeptide) transport via diffusion (extracellular to periplasm)
   L-alanine-D-glutamate-meso-2,6-diaminoheptanedioate-D-alanine [extracellular space] <=> L-alanine-D-glutamate-meso-2,6-diaminoheptanedioate-D-alanine [periplasm]

2. GlcNAc-anhMurNAc transport via diffusion (extracellular to periplasm)
   N-Acetyl-D-glucosamine(anhydrous)N-Acetylmuramic acid [extracellular space] <=> N-Acetyl-D-glucosamine(anhydrous)N-Acetylmuramic acid [periplasm]

3. L-arginine transport via diffusion (extracellular to periplasm)
   L-Arginine [extracellular space] <=> L-Arginine [periplasm]

4. Cadmium (Cd+2) transport via diffusion (extracellular to periplasm)
   Cadmium [extracellular space] <=> Cadmium [periplasm]

5. Chloride (Cl-1) transport via diffusion (extracellular to periplasm)
   Chloride [extracellular space] <=> Chloride [periplasm]

6. L-carnitine transport via diffusion (extracellular to periplasm)
   L-Carnitine [extracellular space] <=> L-Carnitine [periplasm]

7. D-arabinose transport via diffusion (extracellular to periplasm)
   D Arabinose [extracellular space] <=> D Arabinose [periplasm]

8. D-galactonate transport via diffusion (extracellular to periplasm)
   D-Galactonate [extracellular space] <=> D-Galactonate [periplasm]

9. Gamma-butyrobetaine transport via diffusion (extracellular to periplasm)
   Gamma-butyrobetaine [extracellular space] <=> Gamma-butyrobetaine [periplasm]

10. H2O transport via diffusion (extracellular to periplasm)
   H2O [extracellular space] <=> H2O [periplasm]
   Genes: none (spontaneous)

11. Melibiose transport via diffusion (extracellular to periplasm)
   Melibiose [extracellular space] <=> Melibiose [periplasm]

12. Ammonia transport via diffusion (extracellular to periplasm)
   Ammonium [extracellular space] <=> Ammonium [periplasm]
   Genes: none (spontaneous)

13. Pyruvate transport via diffusion (extracellular to periplasm)
   Pyruvate [extracellular space] <=> Pyruvate [periplasm]

14. D-xylose transport via diffusion (extracellular to periplasm)
   D-Xylose [extracellular space] <=> D-Xylose [periplasm]

15. Zinc (Zn+2) transport via diffusion (extracellular to periplasm)
   Zinc [extracellular space] <=> Zinc [periplasm]

Subsystem: Transport, Outer Membrane Porin